Propanoate metabolism in Lactobacillus versmoldensis DSM 14857 KCTC 3814
Subsystem of AGORA2 Lactobacillus versmoldensis DSM 14857 KCTC 3814, a genome-scale metabolic model of Lactobacillus versmoldensis DSM 14857 KCTC 3814, version 2.01. It holds 4 reactions and 9 genes.
Reactions are grouped by the subsystem they have in other AGORA2 strains.

1. S Propane 1 2 diol dehydratase, EC 4.2.1.28
   (S)-propane-1,2-diol → H2O + Propanal  (cytoplasm)
   Genes: FC27_RS02175 or FC27_RS02165 or FC27_RS02170

2. Acetoacetyl Coenzyme A:Acetate Coa-Transferase, EC 6.2.1.16
   Acetoacetate + ATP + CoA → Acetoacetyl-CoA + AMP + Diphosphate  (cytoplasm)
   Genes: (FC27_RS09840 or FC27_RS09865) and unknown gene

3. Phosphate acetyltransferase, EC 2.3.1.8
   phosphate + Propanoyl-CoA → CoA + Propanoyl phosphate  (cytoplasm)
   Genes: FC27_RS03370

4. Propionate kinase, EC 2.7.2.1
   ADP + Propanoyl phosphate ⇌ ATP + Propionate  (cytoplasm)
   Genes: FC27_RS02105 or FC27_RS03265 or FC27_RS05060

Genes: FC27_RS02175, FC27_RS02165, FC27_RS02170, FC27_RS09840, FC27_RS09865, FC27_RS02105, FC27_RS03265, FC27_RS05060, FC27_RS03370